Organism: Bipolaricaulis sanaerobius (SeqCode). Proteins placed by automatic annotation (unreviewed entries).

Member: tRNA-guanosine(34) preQ1 transglycosylase (EC 2.4.2.29). Genes: tgt (BARAN1_1128, A0A2X3KL37)
  7-aminomethyl-7-carbaguanine + guanosine(34) in tRNA = 7-aminomethyl-7-carbaguanosine(34) in tRNA + guanine [RHEA:24104]

Pathway: tRNA-queuosine biosynthesis (trna modification) in Bipolaricaulis sanaerobius (SeqCode).
